EMBL GEMs Pseudomonas azotifigens DSM 17556: Anaplerotic Reactions
Organism: Pseudomonas azotifigens DSM 17556
7 reactions and 8 genes.
The model file names no subsystems; reactions are grouped by the subsystem or pathway that their identifiers have in BiGG, VMH, KEGG or MetaCyc, so a group may be only a fragment of its pathway.

reaction | equation | compartment | EC | gene rule | PMID
ICL: Isocitrate lyase | Isocitrate -> Glyoxylate + Succinate | cytosol | 4.1.3.1 | WP_028238883.1 | -
MALS: Malate synthase | Acetyl-CoA + Glyoxylate + H2O -> Coenzyme A + H+ + L-Malate | cytosol | 2.3.3.9 | WP_028241066.1 or WP_028241547.1 | -
ME1: Malic enzyme (NAD) | L-Malate + Nicotinamide adenine dinucleotide -> CO2 + Nicotinamide adenine dinucleotide - reduced + Pyruvate | cytosol | 1.1.1.39 | WP_028238204.1 | -
PPA: Inorganic diphosphatase | H2O + Diphosphate -> H+ + 2 Phosphate | cytosol | 3.6.1.1 | WP_028238658.1 or WP_028239370.1 | -
PPA2: Inorganic triphosphatase | H2O + Inorganic triphosphate -> H+ + Phosphate + Diphosphate | cytosol | 3.6.1.25 | WP_028239370.1 | -
PPC: Phosphoenolpyruvate carboxylase | CO2 + H2O + Phosphoenolpyruvate -> H+ + Oxaloacetate + Phosphate | cytosol | 4.1.1.31 | WP_028239935.1 | -
PPCK: Phosphoenolpyruvate carboxykinase | ATP + Oxaloacetate -> ADP + CO2 + Phosphoenolpyruvate | cytosol | 4.1.1.49 | WP_028241732.1 | -

Genes: WP_028238883.1, WP_028241066.1, WP_028241547.1, WP_028238204.1, WP_028238658.1, WP_028239370.1, WP_028239935.1, WP_028241732.1